DTMP biosynthesis via salvage pathway in Colwellia demingiae

Class: Pyrimidine metabolism. Proteins placed by automatic annotation (unreviewed entries).

Sub-pathway: dTMP from thymine
Step 1 of 2: thymidine phosphorylase (EC 2.4.2.4); pyrimidine-nucleoside phosphorylase (EC 2.4.2.2). Genes: deoA (ESZ36_01790, A0A5C6QT55)
  thymidine + phosphate = 2-deoxy-alpha-D-ribose 1-phosphate + thymine [RHEA:16037]
